Peptidyl-diphthamide biosynthesis in Glaucidium brasilianum

Class: Protein modification. Proteins placed by automatic annotation (unreviewed entries).

Member: diphthine--ammonia ligase (EC 6.3.1.14). Genes: Dph6 (GLABRA_R12482, A0A7L0S0P3)
  diphthine-[translation elongation factor 2] + NH4(+) + ATP = diphthamide-[translation elongation factor 2] + AMP + diphosphate + H(+) [RHEA:19753]
Member: 2-(3-amino-3-carboxypropyl)histidine synthase (EC 2.5.1.108). Genes: Dph1 (GLABRA_R10193, A0A7L0SE58)
  L-histidyl-[translation elongation factor 2] + S-adenosyl-L-methionine = 2-[(3S)-amino-3-carboxypropyl]-L-histidyl-[translation elongation factor 2] + S-methyl-5'-thioadenosine + H(+) [RHEA:36783]
Member: diphthine methyl ester synthase (EC 2.1.1.314). Genes: Dph5 (GLABRA_R09870, A0A7L0S2J3)
  2-[(3S)-amino-3-carboxypropyl]-L-histidyl-[translation elongation factor 2] + 4 S-adenosyl-L-methionine = diphthine methyl ester-[translation elongation factor 2] + 4 S-adenosyl-L-homocysteine + 3 H(+) [RHEA:42652]
Other members. Genes: Dph2 (GLABRA_R04535, A0A7L0R9T2)
